Pyrimidine catabolism in Serratia rubidaea NCTC10848
Subsystem of AGORA2 Serratia rubidaea NCTC10848, a genome-scale metabolic model of Serratia rubidaea NCTC10848, version 2.01. It holds 12 reactions and 10 genes.

- cytosine + H2O + H+ => Ammonium + uracil in the cytosol. Cytosine Deaminase (EC 3.5.4.1), encoded by DQN11_RS22225. Rhea 20608; KEGG R00974; MetaNetX MNXR96927.
- phosphate + Uridine <=> alpha-D-Ribose 1-phosphate + uracil in the cytosol. Pyrimidine-Nucleoside Phosphorylase (Uracil) (EC 2.4.2.2, 2.4.2.3), encoded by DQN11_RS18450 or DQN11_RS01100. Rhea 24391; KEGG R01876; MetaNetX MNXR103377.
- dUTP + H2O => dUMP + H+ + Diphosphate in the cytosol. DUTP Diphosphatase (EC 3.6.1.-, 3.6.1.23, 3.6.1.9), encoded by DQN11_RS23245. Rhea 10251; KEGG R02100; MetaNetX MNXR97822.
- dUMP + H2O => Deoxyuridine + phosphate in the cytosol. 5-Nucleotidase (dUMP) (EC 3.1.3.5, 3.1.3.89), encoded by (DQN11_RS22660 or DQN11_RS17885 or DQN11_RS00425) or DQN11_RS19295. Rhea 29358; KEGG R02102; MetaNetX MNXR102028.
- 5-Methylcytosine + H2O + H+ => Ammonium + Thymine in the cytosol. 5-Methylcytosine aminohydrolase (EC 3.5.4.1), encoded by DQN11_RS22225. MetaNetX MNXR83288.
- phosphate + Thymidine <=> 2-Deoxy-D-ribose 1-phosphate + Thymine in the cytosol. Thymidine Phosphorylase (EC 2.4.2.2, 2.4.2.4), encoded by DQN11_RS20145. KEGG R01570; MetaNetX MNXR104887.
- H2O + UMP => phosphate + Uridine in the cytosol. 5-Nucleotidase (UMP) (EC 3.1.3.5), encoded by DQN11_RS00425 or DQN11_RS17885 or DQN11_RS22660. Rhea 29362; KEGG R00963; MetaNetX MNXR102032.
- dCMP + H2O => Deoxycytidine + phosphate in the cytosol. 5-Nucleotidase (dCMP) (EC 3.1.3.5, 3.1.3.89), encoded by DQN11_RS17885 or DQN11_RS00425 or DQN11_RS22660. Rhea 29366; KEGG R01664; MetaNetX MNXR102033.
- Deoxycytidine + H2O + H+ => Deoxyuridine + Ammonium in the cytosol. Deoxycytidine Deaminase (EC 3.5.4.5), encoded by DQN11_RS15905. Rhea 13436; KEGG R02485; MetaNetX MNXR97207.
- CMP + H2O => Cytidine + phosphate in the cytosol. 5-Nucleotidase (CMP) (EC 3.1.3.5, 3.1.3.91), encoded by DQN11_RS22660 or DQN11_RS17885 or DQN11_RS00425. Rhea 29370; KEGG R00511; MetaNetX MNXR102034.
- Cytidine + H2O + H+ => Ammonium + Uridine in the cytosol. Cytidine Deaminase (EC 3.5.4.5), encoded by DQN11_RS15905. Rhea 16072; KEGG R01878; MetaNetX MNXR97039.
- dTMP + H2O => phosphate + Thymidine in the cytosol. 5-Nucleotidase (dTMP) (EC 3.1.3.35, 3.1.3.5, 3.1.3.89), encoded by DQN11_RS17885 or DQN11_RS00425 or DQN11_RS22660. Rhea 11083; KEGG R01569; MetaNetX MNXR102035.